Organism: Streptomyces sparsogenes DSM 40356. Proteins placed by automatic annotation (unreviewed entries).

Sub-pathway: 2-oxobutanoate from pyruvate
Step 1 of 3: (R)-citramalate synthase (EC 2.3.3.21). Genes: SPAR_05530 (A0A1R1SQE5)
  pyruvate + acetyl-CoA + H2O = (3R)-citramalate + CoA + H(+) [RHEA:19045]

Sub-pathway: L-isoleucine from 2-oxobutanoate
Step 1 of 4: acetolactate synthase (EC 2.2.1.6). Genes: ilvH (SPAR_05675, A0A1R1SQA1), SPAR_05680 (A0A1R1SQJ3)
  2 pyruvate + H(+) = (2S)-2-acetolactate + CO2 [RHEA:25249]
Step 2 of 4: ketol-acid reductoisomerase (NADP(+)) (EC 1.1.1.86); ketol-acid reductoisomerase [NAD(P)(+)] (EC 1.1.1.383). Genes: ilvC (SPAR_05670, A0A1R1SQC2)
  (2R)-2,3-dihydroxy-3-methylbutanoate + NADP(+) = (2S)-2-acetolactate + NADPH + H(+) [RHEA:22068]
  (2R,3R)-2,3-dihydroxy-3-methylpentanoate + NADP(+) = (S)-2-ethyl-2-hydroxy-3-oxobutanoate + NADPH + H(+) [RHEA:13493]
Step 3 of 4: dihydroxy-acid dehydratase (EC 4.2.1.9). Genes: ilvD (SPAR_16147, A0A1R1SJE9)
  (2R,3R)-2,3-dihydroxy-3-methylpentanoate = (S)-3-methyl-2-oxopentanoate + H2O [RHEA:27694]
  (2R)-2,3-dihydroxy-3-methylbutanoate = 3-methyl-2-oxobutanoate + H2O [RHEA:24809]
Step 4 of 4: branched-chain-amino-acid transaminase (EC 2.6.1.42). Genes: SPAR_25716 (A0A1R1SE43)
  L-leucine + 2-oxoglutarate = 4-methyl-2-oxopentanoate + L-glutamate [RHEA:18321]
  L-isoleucine + 2-oxoglutarate = (S)-3-methyl-2-oxopentanoate + L-glutamate [RHEA:24801]
  L-valine + 2-oxoglutarate = 3-methyl-2-oxobutanoate + L-glutamate [RHEA:24813]
Step 4 of 4: branched-chain-amino-acid transaminase (EC 2.6.1.42). Genes: SPAR_05535 (A0A1R1SQF4)
  L-valine + 2-oxoglutarate = 3-methyl-2-oxobutanoate + L-glutamate [RHEA:24813]
  L-leucine + 2-oxoglutarate = 4-methyl-2-oxopentanoate + L-glutamate [RHEA:18321]
  L-isoleucine + 2-oxoglutarate = (S)-3-methyl-2-oxopentanoate + L-glutamate [RHEA:24801]

Pathway: L-isoleucine biosynthesis (amino-acid biosynthesis) in Streptomyces sparsogenes DSM 40356.
